One subsystem of Gut microbiome atlas model msp_0971, a genome-scale metabolic model of Bacteroides sartorii (metagenomic species pangenome msp_0971): 4 reactions.
The model file names no subsystems; reactions are grouped by the subsystem or pathway that their identifiers have in BiGG, VMH, KEGG or MetaCyc, so a group may be only a fragment of its pathway.

reaction | equation | compartment | EC | gene rule | PMID
Phosphoenolpyruvate 2,3-phosphonomutase | Phosphoenolpyruvate -> H+ + 3-Phosphonopyruvate | cytosol | 5.4.2.9 | - | -
(2-Aminoethyl)phosphonate:pyruvate aminotransferase | Pyruvate + Ciliatine <-> L-Alanine + Phosphonoacetaldehyde | cytosol | 2.6.1.37 | - | -
2-Phosphonoacetaldehyde phosphonohydrolase | H2O + Phosphonoacetaldehyde -> Phosphate + Acetaldehyde | cytosol | 3.11.1.1 | - | -
acetyl-CoA:demethylphosphinothricin N-acetyltransferase | Acetyl-CoA + Demethylphosphinothricin <-> CoA + N-Adpt | cytosol | 2.3.1.-, 2.3.1.183 | - | -

Subsystem: Phosphonate and phosphinate metabolism